One carbon pool by folate - Limnoglobus roseus
KEGG pathway lrs00670
Organism: Limnoglobus roseus (Prokaryotes > Bacteria > Planctomycetota > Limnoglobus)
Derived from the reference map by orthology, which does not show that the pathway is active here.
Class: Metabolism > Metabolism of cofactors and vitamins

## C1-unit interconversion, prokaryotes (module M00140, partly present)
(1) Tetrahydrofolate <=> 5,10-Methylenetetrahydrofolate. 5,10-Methylenetetrahydrofolate + Glycine + H2O <=> Tetrahydrofolate + L-Serine (R00945, EC 2.1.2.1). Catalysed by glycine hydroxymethyltransferase: glyA (PX52LOC_04217).
(2) 5,10-Methylenetetrahydrofolate <=> 5,10-Methenyltetrahydrofolate. 5,10-Methylenetetrahydrofolate + NADP+ <=> 5,10-Methenyltetrahydrofolate + NADPH (R01220, EC 1.5.1.5). Catalysed by methylenetetrahydrofolate/methylenetetrahydromethanopterin dehydrogenase (NADP+): PX52LOC_00082; methylenetetrahydrofolate dehydrogenase (NADP+) / methenyltetrahydrofolate cyclohydrolase: PX52LOC_05137.
(3) 5,10-Methenyltetrahydrofolate <=> 10-Formyltetrahydrofolate. 5,10-Methenyltetrahydrofolate + H2O <=> 10-Formyltetrahydrofolate + H+ (R01655, EC 3.5.4.9). Catalysed by methylenetetrahydrofolate dehydrogenase (NADP+) / methenyltetrahydrofolate cyclohydrolase: PX52LOC_05137.
(4) 10-Formyltetrahydrofolate <=> Tetrahydrofolate. Reaction R00943. No gene is listed for this step.

## Further reactions
5-Methyltetrahydrofolate <=> Tetrahydrofolate. 5-Methyltetrahydrofolate + L-Homocysteine <=> Tetrahydrofolate + L-Methionine (R00946, EC 2.1.1.13). Catalysed by 5-methyltetrahydrofolate--homocysteine methyltransferase: metH (PX52LOC_06769).
Tetrahydrofolate <=> 5,10-Methylenetetrahydrofolate. [Protein]-S8-aminomethyldihydrolipoyllysine + Tetrahydrofolate <=> Dihydrolipoylprotein + 5,10-Methylenetetrahydrofolate + Ammonia (R04125, EC 2.1.2.10). Catalysed by glycine cleavage system T protein (aminomethyltransferase): PX52LOC_00065.
5,10-Methylenetetrahydrofolate <=> Tetrahydrofolate. 5,10-Methylenetetrahydrofolate + dUMP + NADPH + H+ <=> Tetrahydrofolate + dTMP + NADP+ (R06613, EC 2.1.1.148). Catalysed by thymidylate synthase (FAD): PX52LOC_00625.
5,10-Methylenetetrahydrofolate => 5-Methyltetrahydrofolate. 5-Methyltetrahydrofolate + NAD+ <=> 5,10-Methylenetetrahydrofolate + NADH + H+ (R07168, EC 1.5.1.54). Catalysed by methylenetetrahydrofolate reductase (NADH): metF (PX52LOC_08248).
5,10-Methenyltetrahydrofolate => Folinic acid. Folinic acid <=> 5,10-Methenyltetrahydrofolate + H2O (R02300, EC 2.1.2.10). Catalysed by glycine cleavage system T protein (aminomethyltransferase): PX52LOC_00065.
Folinic acid => 5,10-Methenyltetrahydrofolate. ATP + Folinic acid + H+ <=> ADP + Orthophosphate + 5,10-Methenyltetrahydrofolate (R02301, EC 6.3.3.2). Catalysed by 5-formyltetrahydrofolate cyclo-ligase: PX52LOC_08132.
5,10-Methenyltetrahydrofolate => Tetrahydrofolate. 5'-Phosphoribosylglycinamide + 5,10-Methenyltetrahydrofolate + H2O <=> 5'-Phosphoribosyl-N-formylglycinamide + Tetrahydrofolate (R04326, EC 2.1.2.2). Catalysed by phosphoribosylglycinamide formyltransferase 1: PX52LOC_01171.
10-Formyltetrahydrofolate => Tetrahydrofolate. 10-Formyltetrahydrofolate + H2O <=> Formate + Tetrahydrofolate (R00944, EC 3.5.1.10). Catalysed by formyltetrahydrofolate deformylase: purU (PX52LOC_08131).
10-Formyltetrahydrofolate => Tetrahydrofolate. L-Methionyl-tRNA + 10-Formyltetrahydrofolate <=> Tetrahydrofolate + N-Formylmethionyl-tRNA (R03940, EC 2.1.2.9). Catalysed by methionyl-tRNA formyltransferase: PX52LOC_00829.
10-Formyltetrahydrofolate <=> Tetrahydrofolate. 10-Formyltetrahydrofolate + 5'-Phosphoribosylglycinamide <=> Tetrahydrofolate + 5'-Phosphoribosyl-N-formylglycinamide (R04325, EC 2.1.2.2). Catalysed by phosphoribosylglycinamide formyltransferase 1: PX52LOC_01171.
10-Formyltetrahydrofolate <=> Tetrahydrofolate. 10-Formyltetrahydrofolate + 1-(5'-Phosphoribosyl)-5-amino-4-imidazolecarboxamide <=> Tetrahydrofolate + 1-(5'-Phosphoribosyl)-5-formamido-4-imidazolecarboxamide (R04560, EC 2.1.2.3). Catalysed by phosphoribosylaminoimidazolecarboxamide formyltransferase / IMP cyclohydrolase: PX52LOC_07141.

## Modules complete in this genome
Methionine degradation (M00035)
Cysteine biosynthesis, homocysteine + serine => cysteine (M00338)
Glycine cleavage system (M00621)
